Organism: Mycoplasma nasistruthionis. Proteins placed by automatic annotation (unreviewed entries).

Other members. Genes: FIV53_02490 (A0A4Y6I6X3)

Pathway: tetrahydrofolate biosynthesis (cofactor biosynthesis) in Mycoplasma nasistruthionis.
